# Tropane, piperidine and pyridine alkaloid biosynthesis - Cicer arietinum (chickpea)
KEGG pathway cam00960
Organism: Cicer arietinum (chickpea) (Eukaryotes > Plants > Eudicots > Pea family)
Derived from the reference map by orthology, which does not show that the pathway is active here.
Class: Metabolism > Biosynthesis of other secondary metabolites

Reactions:
  Cadaverine => 5-Aminopentanal. Cadaverine + H2O + Oxygen <=> 5-Aminopentanal + Ammonia + Hydrogen peroxide (R06740, EC 1.4.3.21). Catalysed by primary-amine oxidase: 101491487, 101491799, 101494680, 101494998, 101507021, 101507416, 101511923, 101512543.
  13-Hydroxylupanine => 13-(2-Methylcrotonoyl)oxylupanine. 2-Methylbut-2-enoyl-CoA + 13-Hydroxylupanine <=> CoA + 13-(2-Methylcrotonoyl)oxylupanine (R04205, EC 2.3.1.93). Catalysed by 13-hydroxylupinine O-tigloyltransferase: 101505651, 101510291.
  L-Phenylalanine <=> Phenylpyruvate. L-Phenylalanine + 2-Oxoglutarate <=> Phenylpyruvate + L-Glutamate (R00694, EC 2.6.1.1, 2.6.1.5, 2.6.1.9). Catalysed by aspartate aminotransferase, chloroplastic: 101497409; tyrosine aminotransferase: 101501656; histidinol-phosphate aminotransferase: 101506392; aspartate aminotransferase, cytoplasmic: 101506203; aspartate aminotransferase, mitochondrial: 101504941; bifunctional aspartate aminotransferase and glutamate/aspartate-prephenate aminotransferase: 101498423.
  N-Methylputrescine => 1-Methylpyrrolinium. N-Methylputrescine + Oxygen + H+ <=> 1-Methylpyrrolinium + Hydrogen peroxide + Ammonia (R04027, EC 1.4.3.21). Catalysed by primary-amine oxidase: 101491487, 101491799, 101494680, 101494998, 101507021, 101507416, 101511923, 101512543.
  Tropinone => Tropine. Tropine + NADP+ <=> Tropinone + NADPH + H+ (R02832, EC 1.1.1.206). Catalysed by tropinone reductase I: 101495302, 101512650, 101512758, 101515254, 101515576.
